Mycolic acid biosynthesis - Metabacillus sp. B2-18
KEGG pathway mebz00074
Organism: Metabacillus sp. B2-18 (Prokaryotes > Bacteria > Bacilli > Metabacillus)
The steps and any description are KEGG's general ones. This genome's genes are matched to them by orthology.
Class: Metabolism > Lipid metabolism

## Reactions
* Malonyl-CoA + Acyl-carrier protein => Malonyl-[acyl-carrier protein]. Malonyl-CoA + Acyl-carrier protein <=> CoA + Malonyl-[acyl-carrier protein] (R01626, EC 2.3.1.39). Catalysed by [acyl-carrier-protein] S-malonyltransferase: fabD (LPC09_09520).
* Apo-[acyl-carrier protein] => Acyl-carrier protein. CoA + Apo-[acyl-carrier protein] <=> Adenosine 3',5'-bisphosphate + Acyl-carrier protein (R01625, EC 2.7.8.7). Catalysed by holo-[acyl-carrier protein] synthase: acpS (LPC09_01175).

## Other genes on the map
* acpP (LPC09_09530): acyl carrier protein [K02078]
